Arginine biosynthesis in Parasphingopyxis algicola JCM 31719

Genome GCF_013378075.1 (Alphaproteobacteria); 11 of 12 orthologous groups present.

- ArgA, N-acetylglutamate synthase (COG1246; EC 2.3.1.1): HFP57_RS00930 (WP_176868012.1, 161 aa), HFP57_RS07935 (WP_176869277.1, 175 aa)
- ArgJ, Glutamate N-acetyltransferase (ornithine transacetylase) (COG1364; EC 2.3.1.1;EC 2.3.1.35): HFP57_RS03860 (WP_176868562.1, 407 aa)
- ArgB, N-acetylglutamate kinase (COG0548; EC 2.7.2.8): HFP57_RS11220 (WP_176869845.1, 305 aa)
- ArgC, N-acetyl-gamma-glutamylphosphate reductase (COG0002; EC 1.2.1.38): HFP57_RS01370 (WP_176868088.1, 313 aa)
- ArgD, Acetylornithine aminotransferase (COG4992; EC 2.6.1.11;EC 2.6.1.17): HFP57_RS02035 (WP_246263253.1, 420 aa), HFP57_RS05530 (WP_176868849.1, 394 aa)
- ArgE, Acetylornithine deacetylase (COG0624; EC 3.5.1.16): HFP57_RS02585 (WP_176868319.1, 402 aa), HFP57_RS04835 (WP_176868729.1, 376 aa), HFP57_RS06755 (WP_176869068.1, 488 aa), HFP57_RS06760 (WP_176869069.1, 478 aa), HFP57_RS08835 (WP_176869432.1, 464 aa), HFP57_RS08895 (WP_176869441.1, 437 aa)
- CarA, Carbamoylphosphate synthase small subunit (COG0505; EC 6.3.5.5): HFP57_RS03710 (WP_176868537.1, 405 aa)
- CarB, Carbamoylphosphate synthase large subunit (COG0458; EC 6.3.5.5): HFP57_RS03700 (WP_176868535.1, 1120 aa)
- ArgF, Ornithine carbamoyltransferase (COG0078; EC 2.1.3.3): HFP57_RS05525 (WP_176868848.1, 309 aa)
- ArgG, Argininosuccinate synthase (COG0137; EC 6.3.4.5): HFP57_RS11145 (WP_176869833.1, 407 aa)
- ArgH, Argininosuccinate lyase (COG0165; EC 4.3.2.1): HFP57_RS11300 (WP_176869859.1, 458 aa)
Not found in this genome: ArgD (COG0160)
